NAD biosynthesis in Candidatus Thorarchaeota archaeon bin27

Genome GCA_020348985.1 (Asgardarchaeota); 5 of 9 orthologous groups present.

- NadB, Aspartate oxidase (COG0029; EC 1.4.3.16): JSW61_14070 (UCE10076.1, 530 aa)
  L-aspartate + O2 = iminosuccinate + H2O2
- NadA, Quinolinate synthase (COG0379; EC 2.5.1.72): JSW61_04720 (UCE11875.1, 317 aa)
  iminosuccinate + dihydroxyacetone phosphate = quinolinate + phosphate + 2 H2O + H(+)
- NadC, Nicotinate-nucleotide pyrophosphorylase (COG0157; EC 2.4.2.19): JSW61_06925 (UCE11658.1, 285 aa)
  nicotinate beta-D-ribonucleotide + CO2 + diphosphate = quinolinate + 5-phospho-alpha-D-ribose 1-diphosphate + 2 H(+)
- NadE, NAD+ synthase (COG0171; EC 6.3.1.5): JSW61_15150 (UCE10286.1, 263 aa)
  deamido-NAD(+) + NH4(+) + ATP = AMP + diphosphate + NAD(+) + H(+)
- NadR, Nicotinamide mononucleotide adenylyltransferase (COG1056; EC 2.7.7.1): JSW61_07005 (UCE11669.1, 174 aa)
  beta-nicotinamide D-ribonucleotide + ATP + H(+) = diphosphate + NAD(+)
Not found in this genome: PncB (COG1488), NadD (COG1057), PncC (COG1546), NadR3 (COG3172)
